EMBL GEMs Borrelia burgdorferi B31: genome-scale metabolic model of Borrelia burgdorferi B31
Built automatically with CarveMe from the RefSeq genome (Machado et al. 2018, PMID 30192979).

The model has 747 reactions, 624 metabolites and 162 genes. Metabolites by compartment: cytosol 397, periplasm 117, extracellular space 110.
The model file names no subsystems; reactions are grouped by the subsystem or pathway that their identifiers have in BiGG, VMH, KEGG or MetaCyc, so a group may be only a fragment of its pathway.

Subsystems (reactions, genes):
- Exchange and demand reactions: 108, 0
- Transport, Inner Membrane: 66, 11
- Cofactor and Prosthetic Group Biosynthesis: 66, 23
- Nucleotide Salvage Pathway: 56, 20
- Glycerophospholipid metabolism: 54, 4
- Transport, Outer Membrane Porin: 46, 1
- Transport: 45, 11
- Transport, extracellular: 31, 7
- Murein Recycling: 30, 13
- Membrane Lipid Metabolism: 28, 2
- Alternate Carbon Metabolism: 27, 17
- Cell Envelope Biosynthesis: 21, 12
- Glycolysis / Gluconeogenesis: 15, 11
- Inorganic Ion Transport and Metabolism: 13, 4
- Reactions with no subsystem: 11, 5
- Murein Biosynthesis: 11, 4
- Pentose phosphate pathway: 10, 5
- Transport, Outer Membrane: 9, 1
- Aromatic Compound degradation: 8, 0
- Methionine Metabolism: 6, 4
- Folate Metabolism: 6, 2
- Sterol Biosynthesis: 6, 2
- Pyruvate metabolism: 4, 2
- Cysteine Metabolism: 4, 3
- Purine and Pyrimidine Biosynthesis: 4, 3
- Nitrogen metabolism: 3, 0
- Pyrimidine metabolism: 3, 2
- Vitamins and Cofactor Biosynthesis: 3, 1
- Oxidative Phosphorylation: 3, 2
- Nucleotide Metabolism: 2, 2
- Nucleotides: 2, 2
- Arginine and proline metabolism: 2, 2
- Starch and sucrose metabolism: 2, 2
- Purine metabolism: 2, 2
- Energy Metabolism: 2, 0
- Fatty Acid Metabolism: 2, 0
- Glycine and Serine Metabolism: 2, 1
- Glyoxylate and dicarboxylate metabolism: 2, 2
- Methylglyoxal Metabolism: 2, 1
- Biomass and maintenance functions: 2, 3
- Pentose and glucuronate interconversions: 2, 0
- Glycine, serine, alanine, and threonine metabolism: 2, 1
- Aromatic Compounds Degradation, B Ketoadipate pathway: 1, 0
- Benzoate degradation: 1, 1
- Pyruvate Met: 1, 1
- Nucleotides and nucleic acids: 1, 1
- Alanine and Aspartate Metabolism: 1, 1
- Glycerolipid metabolism: 1, 1
- Sulfur metabolism: 1, 0
- ARG transport: 1, 0
- Threonine and Lysine Metabolism: 1, 0
- Cellulose Metabolism: 1, 0
- Secondary transporters: 1, 0
- Other Amino Acid Metabolism: 1, 1
- Fatty acid activation: 1, 1
- Citric Acid Cycle: 1, 0
- Central Metabolism: 1, 1
- Glutamate metabolism: 1, 0
- Tyrosine, Tryptophan, and Phenylalanine Metabolism: 1, 0
- Nicotinate and nicotinamide metabolism: 1, 1
- Folate biosynthesis: 1, 0
- Anaplerotic Reactions: 1, 0
- Histidine metabolism: 1, 1
- Thiamine metabolism: 1, 0
- Tryptophan metabolism: 1, 1
- UREA CYCLE: 1, 0

Biomass reaction Biomass reaction: 0.000215957 10-Formyltetrahydrofolate + 0.497466 L-Alanine + 0.000215957 S-Adenosyl-L-methionine + 0.286451 L-Arginine + 0.233442 L-Asparagine + 0.233442 L-Aspartate + 52.4155 ATP + 0.00504062 Calcium + 0.00504062 Chloride + 0.000557809 Coenzyme A + 9.68419e-05 Co2+ + 0.129292 CTP + 0.000686609 Cu2+ + 0.0886878 L-Cysteine + 0.0253397 DATP + 0.0261638 DCTP + 0.0261638 DGTP + 0.0253397 DTTP + 0.000215957 Flavin adenine dinucleotide oxidized + 0.00650293 Fe2+ + 0.00756142 Fe3+ + 0.254849 L-Glutamine + 0.254849 L-Glutamate + 0.59329 Glycine + 0.208303 GTP + 47.0666 H2O + 0.0917461 L-Histidine + 0.281354 L-Isoleucine + 0.189029 Potassium + 0.436303 L-Leucine + 0.332324 L-Lysine + 0.148832 L-Methionine + 0.00840103 Magnesium + 0.000215957 5,10-Methylenetetrahydrofolate + 0.000669178 Mn2+ + 9.68419e-05 Menaquinol 8 + 0.00177318 Nicotinamide adenine dinucleotide + 0.000432883 Nicotinamide adenine dinucleotide phosphate + 0.179414 L-Phenylalanine + 0.214074 L-Proline + 0.000215957 Pyridoxal 5'-phosphate + 0.000215957 Riboflavin + 0.208977 L-Serine + 0.004201 Sulfate + 0.000215957 5,6,7,8-Tetrahydrofolate + 0.000215957 Thiamine diphosphate + 0.245675 L-Threonine + 0.0550478 L-Tryptophan + 0.133541 L-Tyrosine + 0.0968419 Undecaprenyl-diphospho-N-acetylmuramoyl-(N-acetylglucosamine)-L-ala-D-glu-meso-2,6-diaminopimeloyl-D-ala-D-ala + 0.139553 UTP + 0.409798 L-Valine + 0.000330231 Zinc => 52.2462 ADP + 52.2462 H+ + 52.242 Phosphate + 0.749462 Diphosphate